Protein translocation > endoplasmic reticulum > co-translational insertion system > Sec61 subcomplex > subunit gamma
Erigeron canadensis, MapMan bin assignment (PLAZA 5.0)

Identifier: 23.3.1.3.3
Parent bin: Protein translocation > endoplasmic reticulum > co-translational insertion system > Sec61 subcomplex

Genes assigned to this bin (2):
- ECA246G1746
- ECA238G3177
